Organism: Chenopodium quinoa
Source: MapMan bin assignment (PLAZA 5.0)

Genes assigned to this bin (14):
- AUR62000776
- AUR62003995
- AUR62005193
- AUR62008056
- AUR62015632
- AUR62023765
- AUR62026311
- AUR62026506
- AUR62028632
- LOC110693143 (formin-like protein 5)
- LOC110697754 (formin-like protein 3)
- LOC110711996 (formin-like protein 3)
- LOC110717105 (formin-like protein 6)
- LOC110717425 (formin-like protein 2)

MapMan bin: Cytoskeleton organisation > microfilament network > actin polymerisation > formin actin filament elongation factor activities > group-I formin
Identifier: 20.2.2.6.1
Parent bin: Cytoskeleton organisation > microfilament network > actin polymerisation > formin actin filament elongation factor activities
